Pathway: Tyrosine metabolism - Paludibaculum fermentans
KEGG pathway pfer00350
Organism: Paludibaculum fermentans (Prokaryotes > Bacteria > Acidobacteriota > Paludibaculum)
The steps and any description are KEGG's general ones. This genome's genes are matched to them by orthology.
Class: Metabolism > Amino acid metabolism

## Tyrosine degradation, tyrosine => homogentisate (module M00044, partly present)
Step 1: L-Tyrosine <=> 3-(4-Hydroxyphenyl)pyruvate. L-Tyrosine + 2-Oxoglutarate <=> 3-(4-Hydroxyphenyl)pyruvate + L-Glutamate (R00734, EC 2.6.1.1, 2.6.1.9). Catalysed by aspartate aminotransferase: IRI77_12760, IRI77_13205; histidinol-phosphate aminotransferase: IRI77_06475, IRI77_08050, hisC (IRI77_08630), IRI77_21040, IRI77_31485; aspartate aminotransferase: IRI77_11970.
Step 2: 3-(4-Hydroxyphenyl)pyruvate => Homogentisate. 3-(4-Hydroxyphenyl)pyruvate + Oxygen <=> Homogentisate + CO2 (R02521, EC 1.13.11.27). Catalysed by 4-hydroxyphenylpyruvate dioxygenase: hppD (IRI77_06480).
Step 3: Homogentisate => 4-Maleylacetoacetate. Homogentisate + Oxygen <=> 4-Maleylacetoacetate (R02519, EC 1.13.11.5). Catalysed by homogentisate 1,2-dioxygenase: IRI77_05800.
Step 4: 4-Maleylacetoacetate => 4-Fumarylacetoacetate. Reaction R03181. No gene is listed for this step.
Step 5: 4-Fumarylacetoacetate => Acetoacetate + Fumarate. Acetoacetate + Fumarate <=> 4-Fumarylacetoacetate + H2O (R01364, EC 3.7.1.2). Catalysed by fumarylacetoacetase: fahA (IRI77_24360).

## Further reactions
  3,4-Dihydroxy-L-phenylalanine => Dopamine. 3,4-Dihydroxy-L-phenylalanine <=> Dopamine + CO2 (R02080, EC 4.1.1.28). Catalysed by aromatic-L-amino-acid/L-tryptophan decarboxylase: IRI77_34345.
  L-Tyrosine <=> Phenol. L-Tyrosine + H2O <=> Phenol + Pyruvate + Ammonia (R00728, EC 4.1.99.2). Catalysed by tyrosine phenol-lyase: IRI77_11825.
  L-Tyrosine => Tyramine. L-Tyrosine <=> Tyramine + CO2 (R00736, EC 4.1.1.25, 4.1.1.28). Catalysed by aromatic-L-amino-acid/L-tryptophan decarboxylase: IRI77_34345; tyrosine decarboxylase / aspartate 1-decarboxylase: IRI77_28470.
  2,4-Dihydroxyhept-2-enedioate => Succinate semialdehyde. Succinate semialdehyde + Pyruvate <=> 2,4-Dihydroxyhept-2-enedioate (R01647, EC 4.1.2.52). Catalysed by 4-hydroxy-2-oxoheptanedioate aldolase: IRI77_17335, IRI77_29130, IRI77_31575.
